KDO(2)-lipid A biosynthesis in Falsochrobactrum shanghaiense

Class: Glycolipid biosynthesis. Proteins placed by automatic annotation (unreviewed entries).

Other members. Genes: DKP76_09870 (A0A316J7W3), acpP (DKP76_00590, A0A316JCU2)
